# Phosphotransferase system (PTS) - Mycoplasmopsis maculosa
KEGG pathway mmau02060
Organism: Mycoplasmopsis maculosa (Prokaryotes > Bacteria > Mycoplasmatota > Mycoplasmopsis)
Genes are placed on KEGG's reference pathway by orthology. The organism may not use every step.
Class: Environmental Information Processing > Membrane transport

Interactions and regulation (reference wiring, genes placed by orthology):
* Key: -> activation, -| inhibition, => induced expression, =| repressed expression, --- binding, -+- dissociation, ..> indirect effect, -/- lost interaction, ... state change.
* D-Glucose is linked to glcB (relation type not given)
* glcB is linked to D-Glucose 6-phosphate (relation type not given)
* ptsH -> glcB (phosphorylation)
* glcB is linked to Maltose 6'-phosphate/D-Glucose 6-phosphate (relation type not given)
* glcB is linked to Arbutin 6-phosphate/Salicin 6-phosphate/6-Phospho-beta-D-glucosyl-(1,4)-D-glucose (relation type not given)
* glcB is linked to N-Acetylmuramic acid 6-phosphate (relation type not given)
* glcB is linked to alpha,alpha'-Trehalose 6-phosphate (relation type not given)
* Maltose/D-Glucose is linked to glcB (relation type not given)
* Arbutin/Salicin/Cellobiose is linked to glcB (relation type not given)
* alpha,alpha-Trehalose is linked to glcB (relation type not given)
* N-Acetylmuramate is linked to glcB (relation type not given)

Genes:
* ptsH (NCTC10168_00733): phosphocarrier protein HPr [K02784]
* glcB (NCTC10168_00121): PTS system, glucose/glucosamine/beta-glucoside-specific, IICBA component [K02777; EC 2.7.1.-]
